Glyoxylate cycle in Ophiostoma piceae UAMH 11346

Class: Carbohydrate metabolism. Proteins placed by automatic annotation (unreviewed entries).

Sub-pathway: (S)-malate from isocitrate
Step 2 of 2: malate synthase (EC 2.3.3.9). Genes: F503_01232 (S3C4K4)
  glyoxylate + acetyl-CoA + H2O = (S)-malate + CoA + H(+) [RHEA:18181]
